L-leucine biosynthesis in Bacteroides pyogenes

Class: Amino-acid biosynthesis. Proteins placed by automatic annotation (unreviewed entries).

Sub-pathway: L-leucine from 3-methyl-2-oxobutanoate
Step 1 of 4: 2-isopropylmalate synthase (EC 2.3.3.13). Genes: leuA (FNJ60_02375, A0A5D3EVL3)
  3-methyl-2-oxobutanoate + acetyl-CoA + H2O = (2S)-2-isopropylmalate + CoA + H(+) [RHEA:21524]
Step 2 of 4: 3-isopropylmalate dehydratase (EC 4.2.1.33). Genes: leuC (FNJ60_02380, A0A5D3EWC1), leuD (FNJ60_02385, A0A5D3FPD5)
  (2R,3S)-3-isopropylmalate = (2S)-2-isopropylmalate [RHEA:32287]
Step 3 of 4: 3-isopropylmalate dehydrogenase (EC 1.1.1.85). Genes: leuB (FNJ60_02395, A0A5D3FNQ6)
  (2R,3S)-3-isopropylmalate + NAD(+) = 4-methyl-2-oxopentanoate + CO2 + NADH [RHEA:32271]
Step 4 of 4: branched-chain-amino-acid transaminase (EC 2.6.1.42). Genes: FNJ60_00060 (A0A5D3EJ54)
  L-leucine + 2-oxoglutarate = 4-methyl-2-oxopentanoate + L-glutamate [RHEA:18321]
  L-isoleucine + 2-oxoglutarate = (S)-3-methyl-2-oxopentanoate + L-glutamate [RHEA:24801]
  L-valine + 2-oxoglutarate = 3-methyl-2-oxobutanoate + L-glutamate [RHEA:24813]
